Path2Models BMID000000140258: Aminoacyl-tRNA biosynthesis
Organism: Branchiostoma floridae
23 reactions and 36 genes.
The model assigns no subsystems; reactions are grouped by the KEGG pathway of their KEGG reaction, so a group may be only a fragment of its pathway. Arrows are two-way because the pipeline did not curate directions.

1. 10-Formyltetrahydrofolate:L-methionyl-tRNA N-formyltransferase (MNXR55425_i), EC 2.1.2.9
   (6S)-5,6,7,8-tetrahydrofolate + N-formylmethionyl-tRNA(fMet) <-> 10-formyltetrahydrofolate(2-) + Met-tRNA(Met)  (intracellular)
   Genes: BRAFLDRAFT_216378

2. L-Methionine:tRNAMet ligase (AMP-forming) (MNXR48613_i), EC 6.1.1.10
   H(+) + diphosphate(3-) + AMP + Met-tRNA(Met) <-> ATP + L-methionine zwitterion + tRNA(Met)  (intracellular)
   Genes: BRAFLDRAFT_78382 or BRAFLDRAFT_80392

3. L-glutamate:tRNA(Glu) ligase (AMP-forming) (MNXR48752_i), EC 6.1.1.17, 6.1.1.24
   ATP + L-glutamate + tRNA(Glu) <-> diphosphate(3-) + AMP + L-glutamyl-tRNA(Glu)  (intracellular)
   Genes: BRAFLDRAFT_117885 or BRAFLDRAFT_265112

4. L-Isoleucine:tRNA(Ile) ligase (AMP-forming) (MNXR48610_i), EC 6.1.1.5
   H(+) + diphosphate(3-) + AMP + L-isoleucyl-tRNA(Ile) <-> L-isoleucine zwitterion + ATP + tRNA(Ile)  (intracellular)
   Genes: BRAFLDRAFT_203583 or BRAFLDRAFT_287206

5. L-Asparagine:tRNA(Asn) ligase (AMP-forming) (MNXR48605_i), EC 6.1.1.22
   H(+) + diphosphate(3-) + AMP + Asn-tRNA(Asn) <-> L-asparagine zwitterion + ATP + tRNA(Asn)  (intracellular)
   Genes: BRAFLDRAFT_118529 or BRAFLDRAFT_256666

6. L-Histidine:tRNA(His) ligase (AMP-forming) (MNXR48609_i), EC 6.1.1.21
   H(+) + diphosphate(3-) + AMP + L-histidyl-tRNA(His) <-> L-histidine zwitterion + ATP + tRNA(His)  (intracellular)
   Genes: BRAFLDRAFT_274629

7. L-Phenylalanine:tRNA(Ala) ligase (AMP-forming) (MNXR48614_i), EC 6.1.1.20
   H(+) + diphosphate(3-) + AMP + L-phenylalanyl-tRNA(Phe) <-> ATP + tRNA(Phe) + L-phenylalanine  (intracellular)
   Genes: BRAFLDRAFT_124565 or BRAFLDRAFT_126779 or BRAFLDRAFT_203076

8. L-Arginine:tRNA(Arg) ligase (AMP-forming) (MNXR48603_i), EC 6.1.1.19
   2 H(+) + diphosphate(3-) + AMP + Arg-tRNA(Arg) <-> ATP + L-argininium(1+) + tRNA(Arg)  (intracellular)
   Genes: BRAFLDRAFT_117121 or BRAFLDRAFT_58413

9. L-Glutamine:tRNA(Gln) ligase (AMP-forming) (MNXR35885_i), EC 6.1.1.18
   H(+) + diphosphate(3-) + AMP + Gln-tRNA(Gln) <-> ATP + L-glutamine zwitterion + tRNA(Gln)  (intracellular)
   Genes: BRAFLDRAFT_121196

10. L-Cysteine:tRNA(Cys) ligase (AMP-forming) (MNXR55176_i), EC 6.1.1.16
   H(+) + ATP + L-cysteine zwitterion + tRNA(Cys) <-> diphosphate(3-) + AMP + L-cysteinyl-tRNA(Cys)  (intracellular)
   Genes: BRAFLDRAFT_119738 or BRAFLDRAFT_256696 or BRAFLDRAFT_268799

11. glycine:tRNA(Gly) ligase (AMP-forming) (MNXR48608_i), EC 6.1.1.14
   H(+) + diphosphate(3-) + AMP + glycyl-tRNA(Gly) <-> glycine + ATP + tRNA(Gly)  (intracellular)
   Genes: BRAFLDRAFT_126484

12. L-Aspartate:tRNA(Asp) ligase (AMP-forming) (MNXR55086_i), EC 6.1.1.12, 6.1.1.23
   ATP + L-aspartate(1-) + tRNA(Asp) <-> diphosphate(3-) + AMP + L-aspartyl-tRNA(Asn)  (intracellular)
   Genes: BRAFLDRAFT_123951 or BRAFLDRAFT_204226

13. L-Serine:tRNA(Ser) ligase (AMP-forming) (MNXR48615_i), EC 6.1.1.11
   H(+) + diphosphate(3-) + AMP + L-seryl-tRNA(Ser) <-> ATP + L-serine + tRNA(Ser)  (intracellular)
   Genes: BRAFLDRAFT_121181 or BRAFLDRAFT_85921

14. L-serine:tRNASec ligase (AMP-forming) (MNXR60695_i), EC 6.1.1.11
   H(+) + ATP + L-serine + tRNA(Sec) <-> diphosphate(3-) + AMP + L-seryl-tRNA(Sec)  (intracellular)
   Genes: BRAFLDRAFT_121181 or BRAFLDRAFT_85921

15. L-Valine:tRNAVal ligase (AMP-forming) (MNXR50045_i), EC 6.1.1.9
   H(+) + diphosphate(3-) + AMP + L-valyl-tRNA(Val) <-> L-valine zwitterion + ATP + tRNA(Val)  (intracellular)
   Genes: BRAFLDRAFT_66627

16. L-Alanine:tRNA(Ala) ligase (AMP-forming) (MNXR39686_i), EC 6.1.1.7
   H(+) + diphosphate(3-) + AMP + Ala-tRNA(Ala) <-> ATP + L-alanine zwitterion + tRNA(Ala)  (intracellular)
   Genes: BRAFLDRAFT_237056 or BRAFLDRAFT_72608

17. L-Lysine:tRNALys ligase (AMP-forming) (MNXR55679_i), EC 6.1.1.6
   H(+) + ATP + L-lysinium(1+) + MNXM95609 <-> diphosphate(3-) + AMP + L-lysyl-tRNA(Lys)  (intracellular)
   Genes: BRAFLDRAFT_276665

18. L-Leucine:tRNA(Leu) ligase (AMP-forming) (MNXR48611_i), EC 6.1.1.4
   H(+) + diphosphate(3-) + AMP + Leu-tRNA(Leu) <-> L-leucine zwitterion + ATP + tRNA(Leu)  (intracellular)
   Genes: BRAFLDRAFT_59451 or BRAFLDRAFT_63907

19. L-Threonine:tRNA(Thr) ligase (AMP-forming) (MNXR48616_i), EC 6.1.1.3
   H(+) + diphosphate(3-) + AMP + L-threonyl-tRNA(Thr) <-> L-threonine zwitterion + ATP + tRNA(Thr)  (intracellular)
   Genes: BRAFLDRAFT_268618

20. L-Tryptophan -tRNA(Trp) ligase (AMP-forming) (MNXR48617_i), EC 6.1.1.2
   H(+) + diphosphate(3-) + AMP + L-tryptophyl-tRNA(Trp) <-> ATP + tRNA(Trp) + L-tryptophan zwitterion  (intracellular)
   Genes: BRAFLDRAFT_115431 or BRAFLDRAFT_211281

21. L-Tyrosine:tRNA(Tyr) ligase (AMP-forming) (MNXR39679_i), EC 6.1.1.1
   H(+) + diphosphate(3-) + AMP + L-tyrosyl-tRNA(Tyr) <-> ATP + L-tyrosine zwitterion + tRNA(Tyr)  (intracellular)
   Genes: BRAFLDRAFT_119005 or BRAFLDRAFT_121376

22. L-proline:tRNA(Pro) ligase (AMP-forming) (MNXR39691_i), EC 6.1.1.15
   H(+) + diphosphate(3-) + AMP + L-prolyl-tRNA(Pro) <-> L-proline + ATP + tRNA(Pro)  (intracellular)
   Genes: BRAFLDRAFT_117885

23. L-seryl-tRNA(Sec) kinase (MNXR36495_i), EC 2.7.1.164
   ATP + L-seryl-tRNA(Sec) <-> O-Phosphoseryl-tRNA(Sec) + ADP  (intracellular)
   Genes: BRAFLDRAFT_96898